Pathway: Quorum sensing - Blautia massiliensis
KEGG pathway bmas02024
Organism: Blautia massiliensis (Prokaryotes > Bacteria > Clostridia > Blautia)
Projected from a reference pathway through KEGG orthologs, so not all of it need apply to this organism.
Class: Cellular Processes > Cellular community - prokaryotes

Interactions and regulation (reference wiring, genes placed by orthology):
* LK422_09305 [luxS] is linked to R-THMF (relation type not given).
* LK422_01145 [nisK]/LK422_04055 [nisK]/LK422_06895 [nisK] activates LK422_01140 [nisR]/LK422_04060 [nisR]/LK422_06900 [nisR] by phosphorylation.
* LK422_01140 [nisR]/LK422_04060 [nisR]/LK422_06900 [nisR] induces expression of LK422_01145 [nisK]/LK422_04055 [nisK]/LK422_06895 [nisK], LK422_01140 [nisR]/LK422_04060 [nisR]/LK422_06900 [nisR], LK422_04080 [nisF], LK422_04075 [nisE] and LK422_04070 [nisG].

Genes:
* LK422_09305: S-ribosylhomocysteine lyase [K07173; EC 4.4.1.21]
* trpE (LK422_03765): anthranilate synthase component I [K01657; EC 4.1.3.27]
* LK422_03770: aminodeoxychorismate/anthranilate synthase component II [K01658; EC 4.1.3.27]
* LK422_12650: 3-deoxy-7-phosphoheptulonate synthase [K01626; EC 2.5.1.54]
* LK422_04040: response regulator transcription factor [K07667]
* LK422_14240: ABC transporter substrate-binding protein [K01999]
* LK422_14235: branched-chain amino acid ABC transporter permease [K01997]
* LK422_14230: branched-chain amino acid ABC transporter permease [K01998]
* LK422_14225: ABC transporter ATP-binding protein [K01995]
* LK422_14220: ABC transporter ATP-binding protein [K01996]
* ribD (LK422_10075): bifunctional diaminohydroxyphosphoribosylaminopyrimidine deaminase/5-amino-6-(5-phosphoribosylamino)uracil reductase RibD [K11752; EC 3.5.4.26, 1.1.1.193]
* LK422_13595: DMT family transporter [K09936]
* LK422_02115: ATP-binding cassette domain-containing protein [K10823]
* LK422_02105: ABC transporter substrate-binding protein [K02035]
* LK422_08560: ABC transporter substrate-binding protein [K02035]
* LK422_09045: ABC transporter substrate-binding protein [K02035]
* LK422_17430: nickel ABC transporter substrate-binding protein [K02035]
* LK422_02095: ABC transporter permease [K02033]
* LK422_02120: ABC transporter permease [K02033]
* LK422_08570: ABC transporter permease [K02033]
* LK422_09040: ABC transporter permease [K02033]
* LK422_17410: ABC transporter permease [K02033]
* LK422_02100: ABC transporter permease [K02034]
* LK422_02125: ABC transporter permease [K02034]
* LK422_08565: ABC transporter permease [K02034]
* LK422_09035: ABC transporter permease [K02034]
* LK422_17415: ABC transporter permease subunit [K02034]
* LK422_02135: ABC transporter ATP-binding protein [K02031]
* LK422_08555: ABC transporter ATP-binding protein [K02031]
* LK422_09030: ABC transporter ATP-binding protein [K02031]
* LK422_17420: ABC transporter ATP-binding protein [K02031]
* LK422_02140: ATP-binding cassette domain-containing protein [K02032]
* LK422_08550: ATP-binding cassette domain-containing protein [K02032]
* LK422_09025: ABC transporter ATP-binding protein [K02032]
* LK422_17425: ABC transporter ATP-binding protein [K02032]
* LK422_10220: protein translocase subunit SecDF [K12257]
* secE (LK422_00155): preprotein translocase subunit SecE [K03073]
* secG (LK422_05900): preprotein translocase subunit SecG [K03075]
* secY (LK422_12945): preprotein translocase subunit SecY [K03076]
* yajC (LK422_04670): preprotein translocase subunit YajC [K03210]
* secA (LK422_15005): preprotein translocase subunit SecA [K03070; EC 7.4.2.8]
* ftsY (LK422_06585): signal recognition particle-docking protein FtsY [K03110]
* ffh (LK422_06635): signal recognition particle protein [K03106; EC 3.6.5.4]
* spo0A (LK422_11090): sporulation transcription factor Spo0A [K07699]
* LK422_01145: HAMP domain-containing histidine kinase [K20487; EC 2.7.13.3]
* LK422_04055: HAMP domain-containing histidine kinase [K20487; EC 2.7.13.3]
* LK422_06895: HAMP domain-containing histidine kinase [K20487; EC 2.7.13.3]
* LK422_01140: response regulator transcription factor [K20488]
* LK422_04060: response regulator transcription factor [K20488]
* LK422_06900: response regulator transcription factor [K20488]
* LK422_04080: lantibiotic protection ABC transporter ATP-binding protein [K20490]
* LK422_04075: lantibiotic immunity ABC transporter MutE/EpiE family permease subunit [K20491]
* LK422_04070: lantibiotic immunity ABC transporter MutG family permease subunit [K20492]
